MapMan bin: Phytohormone action > cytokinin > conjugation and degradation > UDP-dependent glycosyl transferase
Species: Carpinus fangiana
Database: MapMan bin assignment (PLAZA 5.0)
Identifier: 11.4.3.1
Parent bin: Phytohormone action > cytokinin > conjugation and degradation

Genes assigned to this bin (1):
- Cfa016790
